Organism: Pedobacter psychroterrae. Proteins placed by automatic annotation (unreviewed entries).

Sub-pathway: malonyl-CoA from acetyl-CoA
Step 1 of 1: biotin carboxylase (EC 6.3.4.14). Genes: accC (EZ437_01120, A0A4R0NRE5)
  N(6)-biotinyl-L-lysyl-[protein] + hydrogencarbonate + ATP = N(6)-carboxybiotinyl-L-lysyl-[protein] + ADP + phosphate + H(+) [RHEA:13501]
Step 1 of 1: acetyl-CoA carboxytransferase (EC 2.1.3.15). Genes: accD (EZ437_14180, A0A4R0NJH8), accA (EZ437_06625, A0A4R0NR74)
  N(6)-carboxybiotinyl-L-lysyl-[protein] + acetyl-CoA = N(6)-biotinyl-L-lysyl-[protein] + malonyl-CoA [RHEA:54728]

Not placed at a step:
Other members. Genes: accC (EZ437_08745, A0A4R0NNU1)

Pathway: malonyl-CoA biosynthesis (lipid metabolism) in Pedobacter psychroterrae.
